Protoporphyrin-IX biosynthesis in Halonotius roseus

Class: Porphyrin-containing compound metabolism. Proteins placed by automatic annotation (unreviewed entries).

Sub-pathway: 5-aminolevulinate from L-glutamyl-tRNA(Glu)
Step 1 of 2: glutamyl-tRNA reductase (EC 1.2.1.70). Genes: hemA (EWF95_11605, A0A544QM19)
  (S)-4-amino-5-oxopentanoate + tRNA(Glu) + NADP(+) = L-glutamyl-tRNA(Glu) + NADPH + H(+) [RHEA:12344]
Step 2 of 2: glutamate-1-semialdehyde 2,1-aminomutase (EC 5.4.3.8). Genes: hemL (EWF95_08205, A0A544QNG7)
  (S)-4-amino-5-oxopentanoate = 5-aminolevulinate [RHEA:14265]

Sub-pathway: coproporphyrinogen-III from 5-aminolevulinate
Step 1 of 4: porphobilinogen synthase (EC 4.2.1.24). Genes: hemB (EWF95_08845, A0A544QNX6)
  2 5-aminolevulinate = porphobilinogen + 2 H2O + H(+) [RHEA:24064]
Step 4 of 4: uroporphyrinogen decarboxylase (EC 4.1.1.37). Genes: hemE (EWF95_05465, A0A544QSF7)
  uroporphyrinogen III + 4 H(+) = coproporphyrinogen III + 4 CO2 [RHEA:19865]
